Exopolysaccharide biosynthesis - Pseudoalteromonas tunicata
KEGG pathway ptu00543
Organism: Pseudoalteromonas tunicata (Prokaryotes > Bacteria > other Gammaproteobacteria > Pseudoalteromonas)
Genes are placed on KEGG's reference pathway by orthology. The organism may not use every step.
Class: Metabolism > Glycan biosynthesis and metabolism

[Genes]
  wcaJ (PTUN_a1838): putative colanic acid biosysnthesis UDP-glucose lipid carrier transferase [K03606; EC 2.7.8.31]
  wecA (PTUN_a0619): UDP-GlcNAc:undecaprenyl-phosphate GlcNAc-1-phosphate transferase [K02851; EC 2.7.8.33, 2.7.8.35]
  cysE (PTUN_a0954): serine O-acetyltransferase [K00640; EC 2.3.1.30]
  cysE (PTUN_a3597): serine O-acetyltransferase [K00640; EC 2.3.1.30]
